Protein neddylation in Ophiocordyceps polyrhachis-furcata BCC 54312

Class: Protein modification. Proteins placed by automatic annotation (unreviewed entries).

Other members. Genes: L249_4234 (A0A367L8B8), L249_6392 (A0A367LK75)
